Organism: Arabidopsis thaliana
Source: MapMan bin assignment (MapMan store resource 532)

Genes assigned to this bin (1):
- ABC1 (ABC transporter 1)

MapMan bin: Coenzyme metabolism > prenylquinone biosynthesis > ubiquinone biosynthesis > accessory protein activities > ABC1-type kinase (COQ8)
Identifier: 7.8.3.5.2
Parent bin: Coenzyme metabolism > prenylquinone biosynthesis > ubiquinone biosynthesis > accessory protein activities
